Biosynthesis of unsaturated fatty acids - Shewanella litorisediminis
KEGG pathway slit01040
Organism: Shewanella litorisediminis (Prokaryotes > Bacteria > other Gammaproteobacteria > Shewanella)
Derived from the reference map by orthology, which does not show that the pathway is active here.
Class: Metabolism > Lipid metabolism

Reactions
Palmitoyl-CoA => Hexadecanoic acid. Palmitoyl-CoA + H2O <=> CoA + Hexadecanoic acid (R01274, EC 3.1.2.2, 3.1.2.20, 3.1.2.-). Catalysed by acyl-CoA thioesterase I: JQC75_07300, JQC75_13715; acyl-CoA thioesterase II: tesB (JQC75_06715).
Stearoyl-CoA => Oleoyl-CoA. Stearoyl-CoA + 2 Ferrocytochrome b5 + Oxygen + 2 H+ <=> Oleoyl-CoA + 2 Ferricytochrome b5 + 2 H2O (R02222, EC 1.14.19.1). Catalysed by stearoyl-CoA desaturase (Delta-9 desaturase): JQC75_00855.
Palmitoyl-CoA => Palmitoleoyl-CoA. Palmitoyl-CoA + 2 Ferrocytochrome b5 + Oxygen + 2 H+ <=> Palmitoleoyl-CoA + 2 Ferricytochrome b5 + 2 H2O (R12173, EC 1.14.19.1). Catalysed by stearoyl-CoA desaturase (Delta-9 desaturase): JQC75_00855.

Compounds on the reference map, across all species
Palmitoyl-CoA; Arachidonate; Hexadecanoic acid; Stearoyl-CoA; Oleoyl-CoA; (9Z)-Octadecenoic acid; Oleoyl-[acyl-carrier protein]; Octadecanoic acid; Linoleate; Eicosanoyl-CoA; Linoleoyl-CoA; Arachidonyl-CoA; gamma-Linolenoyl-CoA; Dihomo-gamma-linolenate; 8,11,14-Eicosatrienoyl-CoA; Octadecanoyl-[acyl-carrier protein]; Hexadecanoyl-[acp]; Icosanoic acid; (6Z,9Z,12Z)-Octadecatrienoic acid; (9Z,12Z,15Z)-Octadecatrienoic acid; (5Z,8Z,11Z,14Z,17Z)-Icosapentaenoic acid; (4Z,7Z,10Z,13Z,16Z,19Z)-Docosahexaenoic acid; Docosanoic acid; Erucic acid; Tetracosanoic acid; (15Z)-Tetracosenoic acid; Linoleoyl-[acyl-carrier protein]; alpha-Linolenoyl-ACP; (9Z,12Z,15Z)-Octadecatrienoyl-CoA; (6Z,9Z,12Z,15Z)-Octadecatetraenoyl-CoA; (8Z,11Z,14Z,17Z)-Icosatetraenoyl-CoA; (5Z,8Z,11Z,14Z,17Z)-Icosapentaenoyl-CoA; (7Z,10Z,13Z,16Z,19Z)-Docosapentaenoyl-CoA; (9Z,12Z,15Z,18Z,21Z)-Tetracosapentaenoyl-CoA; (6Z,9Z,12Z,15Z,18Z,21Z)-Tetracosahexaenoyl-CoA; (4Z,7Z,10Z,13Z,16Z,19Z)-Docosahexaenoyl-CoA; (7Z,10Z,13Z,16Z)-Docosatetraenoyl-CoA; (9Z,12Z,15Z,18Z)-Tetracosatetraenoyl-CoA; (6Z,9Z,12Z,15Z,18Z)-Tetracosapentaenoyl-CoA; (4Z,7Z,10Z,13Z,16Z)-Docosapentaenoyl-CoA; (11Z,14Z,17Z)-Icosatrienoyl-CoA; (11Z,14Z)-Icosadienoyl-CoA; (7Z,10Z,13Z,16Z,19Z)-Docosapentaenoic acid; Icosatrienoic acid; Icosadienoic acid; Icosenoic acid; Adrenic acid; Docosanoyl-CoA; Tetracosanoyl-CoA; Icosenoyl-CoA; Docosenoyl-CoA; Tetracosenoyl-CoA; (13Z,16Z)-Docosadienoic acid; (13Z,16Z)-Docosadienoyl-CoA; Ximenoyl-CoA; Palmitoleoyl-CoA; Cerotoyl-CoA; Montanoyl-CoA; (6Z,9Z)-Octadecadienoyl-CoA; (8Z,11Z)-Icosadienoyl-CoA; (5Z,8Z,11Z)-Icosatrienoyl-CoA; (7Z,10Z,13Z)-Docosatrienoyl-CoA; Sapienoyl-CoA; cis-Vaccenoyl-CoA; Paullinoyl-CoA; (11Z,14Z,17Z,20Z,23Z)-Hexacosapentaenoyl-CoA; (13Z,16Z,19Z,22Z,25Z)-Octacosapentaenoyl-CoA; (8Z,11Z,14Z,17Z,20Z,23Z)-Hexacosahexaenoyl-CoA; (10Z,13Z,16Z,19Z,22Z,25Z)-Octacosahexaenoyl-CoA; (11Z,14Z,17Z,20Z)-Hexacosatetraenoyl-CoA; (13Z,16Z,19Z,22Z)-Octacosatetraenoyl-CoA; (8Z,11Z,14Z,17Z,20Z)-Hexacosapentaenoyl-CoA; (10Z,13Z,16Z,19Z,22Z)-Octacosapentaenoyl-CoA; (6Z,9Z)-Hexadecadienoyl-CoA
